One subsystem of AGORA2 Rothia dentocariosa M567, a genome-scale metabolic model of Rothia dentocariosa M567, version 2.01: 18 reactions and 17 genes.

1. succinate dehyrdogenase, EC 1.3.99.1
   Flavin adenine dinucleotide reduced + Ubiquinone-8 <-> Flavin adenine dinucleotide oxidized + Ubiquinol-8  (cytosol)
   Genes: (HMPREF0734_RS08170 and (HMPREF0734_RS08165 or WP_004006061.1)) or HMPREF0734_RS08155 or HMPREF0734_RS08160

2. 3-Carboxy-1-hydroxypropyl-ThPP:lipoamide, EC 1.2.4.2
   3-Carboxy-1-hydroxypropyl-ThPP + lipoamide <-> S-Succinyldihydrolipoamide + Thiamine diphosphate  (cytosol)
   Genes: 563032.4.1058_12_11.peg or 563032.4.1058_12_11.peg

3. 2-oxoglutarate dehydrogenase, EC 1.2.4.2
   2-Oxoglutarate + proton + Thiamine diphosphate -> 3-Carboxy-1-hydroxypropyl-ThPP + Carbon dioxide  (cytosol)
   Genes: 563032.4.1058_12_11.peg or 563032.4.1058_12_11.peg

4. fumarate reductase, EC 1.3.99.1
   Fumarate + Menaquinol 8 -> Menaquinone 8 + Succinate  (cytosol)
   Genes: 563032.4.1633_22.peg

5. Malate dehydrogenase (menaquinone 8 as acceptor), EC 1.1.5.4
   L-malate + Menaquinone 8 -> Menaquinol 8 + Oxaloacetate  (cytosol)
   Genes: 563032.4.1019_40.peg

6. Malate Dehydrogenase, EC 1.1.1.299, 1.1.1.37
   L-malate + Nicotinamide adenine dinucleotide <-> proton + Nicotinamide adenine dinucleotide - reduced + Oxaloacetate  (cytosol)

7. ITP oxaloacetate carboxy lyase adding ITP phosphoenolpyruvate forming, irreversible
   ITP(3-) + Oxaloacetate -> Carbon dioxide + IDP(3-) + Phosphoenolpyruvate  (cytosol)
   Genes: HMPREF0734_RS01795 or WP_004004716.1

8. phosphoenolpyruvate carboxykinase, EC 4.1.1.49
   ATP + Oxaloacetate <-> ADP + Carbon dioxide + Phosphoenolpyruvate  (cytosol)

9. succinate dehydrogenase (irreversible) (menaquinone8)
   Menaquinone 8 + Succinate -> Fumarate + Menaquinol 8  (cytosol)
   Genes: 563032.4.1631_29.peg or 563032.4.1632_33.peg

10. fumarate reductase, EC 1.3.99.1
   2-Demethylmenaquinol 8 + Fumarate -> 2-Demethylmenaquinone 8 + Succinate  (cytosol)
   Genes: 563032.4.1633_22.peg

11. succinate dehydrogenase, EC 1.3.5.2
   Flavin adenine dinucleotide oxidized + Succinate <-> Flavin adenine dinucleotide reduced + Fumarate  (cytosol)
   Genes: HMPREF0734_RS08155 or HMPREF0734_RS08160 or (unknown gene and (WP_004006061.1 or HMPREF0734_RS08165) and HMPREF0734_RS08170)

12. fumarate reductase, EC 1.3.99.1
   Fumarate + Ubiquinol-8 -> Ubiquinone-8 + Succinate  (cytosol)

13. succinate dehydrogenase (irreversible), EC 1.3.5.2
   Ubiquinone-8 + Succinate -> Fumarate + Ubiquinol-8  (cytosol)
   Genes: 563032.4.1631_29.peg or 563032.4.1632_33.peg

14. Fumarase, EC 4.2.1.2
   Fumarate + Water <-> L-malate  (cytosol)
   Genes: 563032.4.1661_36.peg

15. (S)-Malate:FAD oxidoreductase, irreversible
   Flavin adenine dinucleotide oxidized + L-malate -> Flavin adenine dinucleotide reduced + Oxaloacetate  (cytosol)
   Genes: WP_004004957.1 or HMPREF0734_RS02895

16. Malate dehydrogenase (ubiquinone 8 as acceptor), EC 1.1.5.4
   L-malate + Ubiquinone-8 -> Oxaloacetate + Ubiquinol-8  (cytosol)
   Genes: 563032.4.1019_40.peg

17. succinyl-CoA synthetase (ADP-forming), EC 6.2.1.5
   ATP + Coenzyme A + Succinate <-> ADP + hydrogenphosphate + Succinyl-CoA  (cytosol)
   Genes: 563032.4.432_20.peg or 563032.4.433_21.peg

18. succinyl-CoA:enzyme N6-(dihydrolipoyl)lysine S-succinyltransferase, irreversible
   dihydrolipoamide + Succinyl-CoA -> S-Succinyldihydrolipoamide + Coenzyme A  (cytosol)
   Genes: 563032.4.1058_12_11.peg or 563032.4.1058_12_11.peg

Subsystem: Citric acid cycle